A KEGG organism pathway
Organism: Geobacillus genomosp. 3 (Prokaryotes > Bacteria > Bacilli > Geobacillus)
Projected from a reference pathway through KEGG orthologs, so not all of it need apply to this organism.

Genes
secY (M493_00975): preprotein translocase subunit SecY [K03076]
M493_00800: preprotein translocase subunit SecE [K03073]
M493_15865: preprotein translocase subunit SecG [K03075]
M493_13385: preprotein translocase subunit SecD [K12257]
M493_13405: preprotein translocase subunit YajC [K03210]
M493_09395: OxaA precursor [K03217]
M493_18360: OxaA precursor [K03217]
M493_16200: preprotein translocase subunit SecA [K03070; EC 7.4.2.8]
M493_16370: preprotein translocase subunit SecA [K03070; EC 7.4.2.8]
M493_06080: signal recognition particle protein Srp54 [K03106; EC 3.6.5.4]
M493_06070: cell division protein FtsY [K03110]
M493_01570: prolyl-tRNA synthetase [K03116]
M493_03060: hypothetical protein [K03116]
M493_07835: preprotein translocase subunit TatA [K03116]
M493_01575: preprotein translocase subunit TatC [K03118]
M493_03055: hypothetical protein [K03118]
M493_03545: signal peptidase [K03100; EC 3.4.21.89]
M493_06115: signal peptidase I [K03100; EC 3.4.21.89]
M493_05780: peptidase A8 [K03101; EC 3.4.23.36]
M493_02490: hypothetical protein [K13280; EC 3.4.21.89]

This pathway is Protein export - Geobacillus genomosp. 3.
KEGG pathway gjf03060
Class: Genetic Information Processing > Folding, sorting and degradation

The protein export is the active transport of proteins from the cytoplasm to the exterior of the cell, or to the periplasmic compartment in Gram-negative bacteria. The sec dependent pathway is the general protein export system that transports newly synthesized proteins into or across the cell membrane. The translocation channel is formed from a conserved trimeric membrane protein complex, called the Sec61/SecY complex. The twin-arginine translocation (Tat) pathway is another protein transport system that transports folded proteins in bacteria, archaea, and chloroplasts. Many Tat systems comprise three functionally different membrane proteins, TatA, TatB, and TatC, but TatA and TatE seem to have overlapping functions, with TatA having by far the more important role.
